MapMan bin: Amino acid metabolism > degradation > threonine > threonine dehydratase
Species: Micromonas commoda
Database: MapMan bin assignment (PLAZA 5.0)
Identifier: 4.2.5.2
Parent bin: Amino acid metabolism > degradation > threonine

Genes assigned to this bin (1):
- MCO16G311
